L-phenylalanine degradation in Rhodovastum atsumiense

Class: Amino-acid degradation. Proteins placed by automatic annotation (unreviewed entries).

Sub-pathway: acetoacetate and fumarate from L-phenylalanine
Step 4 of 6: homogentisate 1,2-dioxygenase (EC 1.13.11.5). Genes: hmgA (F1189_18600, A0A5M6IQS1)
  homogentisate + O2 = 4-maleylacetoacetate + H(+) [RHEA:15449]

Not placed at a step:
Other members. Genes: fahA (F1189_04665, A0A5M6IZD5)
